Organism: Rattus norvegicus (translated from human by orthology)
Evidence: text mining, prediction, high-throughput screens or automatic expansion of pathway diagrams; not curated as such by hand

Text-mined or predicted regulation:
- Transcription factors without a cited paper, each regulates transcription of [this gene product]: Egr1, Esr1, Hnf4a, Tfap2c [PAZAR, DoRothEA confidence D]; Kdm5b, Mbd2 [ReMap, DoRothEA confidence D]

Target: A6JT22
Identifier: A6JT22